Aminosugar metabolism in Kocuria rhizophila P7 4
Subsystem of AGORA2 Kocuria rhizophila P7 4, a genome-scale metabolic model of Kocuria rhizophila P7 4, version 2.01. It holds 15 reactions and 15 genes.
Reactions are grouped by the subsystem they have in other AGORA2 strains.

1. N-Acetylglucosamine Kinase, EC 2.7.1.59
   N-acetyl-D-glucosamine + ATP -> N-acetyl-D-glucosamine 6-phosphate(2-) + ADP + proton  (cytoplasm)
   Rhea 17420; KEGG R01201; MetaNetX MNXR95249

2. N-Acetylglucosamine-6-Phosphate Deacetylase, EC 3.5.1.25
   N-acetyl-D-glucosamine 6-phosphate(2-) + Water -> Acetate + D-Glucosamine 6-phosphate  (cytoplasm)
   Rhea 22939; KEGG R02059; MetaNetX MNXR95528

3. Glucosamine-6-Phosphate Deaminase, EC 3.5.99.6
   D-Glucosamine 6-phosphate + Water -> D-Fructose 6-phosphate + Ammonium  (cytoplasm)
   Rhea 12175; KEGG R00765; MetaNetX MNXR99905

4. Glutamine-Fructose-6-Phosphate Transaminase, EC 2.6.1.16
   D-Fructose 6-phosphate + L-glutamine -> D-Glucosamine 6-phosphate + L-glutamate  (cytoplasm)
   Genes: 1029824.3.731.peg
   MetaNetX MNXR100107

5. N-acetylneuraminate synthase, EC 2.5.1.56, 4.1.3.19
   N-acetyl-D-mannosamine + Water + Phosphoenolpyruvate -> N-acetylneuraminate + hydrogenphosphate  (cytoplasm)
   Genes: metK [WP_019309269.1]
   MetaNetX MNXR26433

6. N-Acetyl-D-mannosamine 6-phosphate hydrolase
   N-acetyl-D-mannosamine + hydrogenphosphate <-> N-acetyl-D-mannosamine 6-phosphate(2-) + Water  (cytoplasm)
   Genes: otsB [WP_019310267.1]

7. N-Acetylneuraminate 9-Phosphate Pyruvate-Lyase (Pyruvate-Phosphorylating), EC 2.5.1.57
   N-acetyl-D-mannosamine 6-phosphate(2-) + Water + Phosphoenolpyruvate -> N-Acetylneuraminate 9-phosphate + hydrogenphosphate  (cytoplasm)
   Genes: metK [WP_019309269.1]
   MetaNetX MNXR95288

8. CDPglucose 4,6-hydro-lyase, EC 4.2.1.45
   CDPglucose -> CDP-4-dehydro-6-deoxy-D-glucose + Water  (cytoplasm)
   Genes: WP_019310341.1 or GGK_RS0107500
   MetaNetX MNXR15051

9. UDPglucosamine 4-epimerase
   UDP-glucosamine <-> UDP-galactosamine  (cytoplasm)
   Genes: GGK_RS0111250 or GGK_RS0102900 or WP_019310110.1

10. UDP-N-Acetylglucosamine Diphosphorylase, EC 2.7.7.23
   N-Acetyl-D-glucosamine 1-phosphate + proton + UTP -> Diphosphate + UDP-N-acetyl-alpha-D-glucosamine(2-)  (cytoplasm)
   Genes: 1029824.3.1270_5_4.peg
   MetaNetX MNXR105033

11. UDP-N-acetylglucosamine 2-epimerase, EC 5.1.3.14
   UDP-N-acetyl-alpha-D-glucosamine(2-) <-> UDP-N-acetyl-D-mannosamine  (cytoplasm)
   MetaNetX MNXR55976

12. beta-1,4-N-acetylmannosaminyltransferase, EC 2.4.1.187
   UDP-N-acetyl-D-mannosamine + Undecaprenyl diphospho N-acetyl-glucosamine <-> N-Acetyl-beta-D-mannosaminyl-1,4-N-acetyl-D- glucosaminyldiphosphoundecaprenol + proton + UDP  (cytoplasm)
   MetaNetX MNXR71097

13. UDP-N-Acetylglucosamine 4-Epimerase, EC 5.1.3.7
   UDP-N-acetyl-alpha-D-glucosamine(2-) <-> UDP-N-acetyl-D-galactosamine(2-)  (cytoplasm)
   Genes: WP_019310110.1 or GGK_RS0111250 or GGK_RS0102900
   MetaNetX MNXR55978

14. UDP-N-acetylglucosamine 1-carboxyvinyltransferase (EC 2.5.1.7)
   Phosphoenolpyruvate + UDP-N-acetyl-alpha-D-glucosamine(2-) <-> hydrogenphosphate + UDP-N-acetyl-3-O-(1-carboxyvinyl)-D-glucosamine  (cytoplasm)
   Genes: GGK_RS0102215 or murA [WP_019308945.1] or GGK_RS0100105 or WP_035885070.1
   MetaNetX MNXR55980

15. UDPgalactopyranose mutase, EC 5.4.99.9
   UDP-D-galactose(2-) -> UDP-D-galacto-1,4-furanose  (cytoplasm)
   Genes: GGK_RS0102545 or WP_019309409.1
   MetaNetX MNXR55999

Genes: metK, otsB, WP_019310341.1, GGK_RS0107500, GGK_RS0111250, GGK_RS0102900, WP_019310110.1, 1029824.3.731.peg, GGK_RS0102215, murA, GGK_RS0100105, WP_035885070.1, 1029824.3.1270_5_4.peg, GGK_RS0102545, WP_019309409.1